Cytoskeleton in muscle cells - Leishmania panamensis
KEGG pathway lpan04820
Organism: Leishmania panamensis (Eukaryotes > Protists > Euglenozoa > Kinetoplasts)
Projected from a reference pathway through KEGG orthologs, so not all of it need apply to this organism.
Only part of this genome's gene assignments is listed here.
Class: Cellular Processes > Cell motility

[Genes]
- LPMP_344650: AMP deaminase, putative [K01490; EC 3.5.4.6]
- ENOL (LPMP_141140): enolase [K01689; EC 4.2.1.11]
- LPMP_323890: enolase, putative [K01689; EC 4.2.1.11]
